RNA processing > mRNA silencing > miRNA pathway > DCL1-HYL1 miRNA biogenesis complex > endoribonuclease component DCL1
Actinidia chinensis, MapMan bin assignment (PLAZA 5.0)

Identifier: 16.9.2.1.1
Parent bin: RNA processing > mRNA silencing > miRNA pathway > DCL1-HYL1 miRNA biogenesis complex

Genes assigned to this bin (1):
- Actinidia33032
